TLR4
Organism: Gallus gallus

Ligands in cell-cell communication lists:
1. AHSG: listed by ConnectomeDB2025; inferred from the human pair; PMID 22842477
2. ANXA2 (Annexin A2): listed by ConnectomeDB2025; inferred from the human pair; PMID 19965653
3. AvBD6: listed by ConnectomeDB2025; inferred from the human pair; PMID 12411706
4. BGN: listed by ConnectomeDB2025; inferred from the human pair; PMID 16025156
5. CYR61: listed by ConnectomeDB2025; inferred from the human pair; PMID 32144270
6. DCN (Decorin): listed by ConnectomeDB2025; inferred from the human pair; PMID 22087031
7. FCN2: listed by ConnectomeDB2025; inferred from the human pair; PMID 28844702
8. FGA (Fibrinogen alpha chain): listed by ConnectomeDB2025; inferred from the human pair; PMID 24661950
9. FGB (Fibrinogen beta chain (Fragment)): listed by ConnectomeDB2025; inferred from the human pair; PMID 24661950
10. FGG: listed by ConnectomeDB2025; inferred from the human pair; PMID 24661950
11. HMGB1 (High mobility group protein B1): listed by ConnectomeDB2025; inferred from the human pair; PMID 20348922
12. HSP90B1 (Endoplasmin): listed by ConnectomeDB2025; inferred from the human pair; PMID 11912201
13. HSPA4: listed by ConnectomeDB2025; inferred from the human pair; PMID 27925208
14. LGALSL2: listed by ConnectomeDB2025; inferred from the human pair; PMID 34369876
15. MBL2: listed by ConnectomeDB2025; inferred from the human pair; PMID 16834340
16. MMP9: listed by ConnectomeDB2025; inferred from the human pair; PMID 21873432
17. NAMPTP1: listed by ConnectomeDB2025; inferred from the human pair; PMID 26272519
18. PRG4: listed by ConnectomeDB2025; inferred from the human pair; PMID 26643105
19. RBM3: listed by ConnectomeDB2025; inferred from the human pair; PMID 24097189
20. RBP4 (Retinol-binding protein 4): listed by ConnectomeDB2025; inferred from the human pair; PMID 33214151
21. S100A1: listed by ConnectomeDB2025; inferred from the human pair; PMID 24833748
22. S100A12: listed by ConnectomeDB2025; inferred from the human pair; PMID 17767165, 26329314, 28137827, 23611140
23. S100A4: listed by ConnectomeDB2025; inferred from the human pair; PMID 24643522
24. SAA: listed by ConnectomeDB2025; inferred from the human pair; PMID 35247611
25. SFTPA1: listed by ConnectomeDB2025; inferred from the human pair; PMID 16754682
26. TNC (Tenascin): listed by ConnectomeDB2025; inferred from the human pair; PMID 29150600
27. WNT5A: listed by ConnectomeDB2025; inferred from the human pair; PMID 31098409